# Phldb2
Organism: Mus musculus (translated from human by orthology)
Evidence: text mining, prediction, high-throughput screens or automatic expansion of pathway diagrams; not curated as such by hand
Identifier: Q8K1N2
Protein name: Pleckstrin homology-like domain family B member 2

Text-mined or predicted regulation:
- Csnk2a2 (Casein kinase II subunit alpha') acts on Phldb2 [NetworKIN; PMID 17570479]
- Ar (Androgen receptor) regulates transcription of Phldb2 [HTRIdb, ReMap, DoRothEA confidence D; PMID 20610535]
- Transcription factors without a cited paper, each regulates transcription of Phldb2: Ahr, Atf3, Bmal1, Cdx2, Cebpb, Creb1, E2f7, Elf3, Eomes, Fos, Fosl1, Fosl2, Foxm1, Foxo1, Gata4, Grhl2, Hnf1b, Hoxa9, Hoxb13, Irf1, Jun, Jund, Klf4, Klf6, Lhx2, Meis1, Myod1, Nanog, Nme2, Nr1h2, Nr2f6, Onecut1, Otx2, Pax6, Pdx1, Pou4f2, Pou5f1, Prdm1, Prox1, Rela, Rfx5, Runx2, Rxra, Six2, Smad4, Snai2, Sox2, Sp1, Tal1, Tcf12, Tp63, Vdr, Zc3h8, Zhx1, Znf750 [ReMap, DoRothEA confidence D]; Cebpa, Gata3, Hnf4a [PAZAR, ReMap, DoRothEA confidence B]; Ctcf, Mitf, Prdm14, Runx1, Stat1 [PAZAR, DoRothEA confidence D]; Ep300 [ENCODE-proximal]; Ets1, Foxp1, Gata6, Nr3c1, Smad3, Srf, Tead4 [ARACNe-GTEx, ReMap, DoRothEA confidence C]; Foxa1, Gata2 [ENCODE-proximal, PAZAR, ReMap, DoRothEA confidence B]; Foxa2 [ENCODE-proximal, ReMap, DoRothEA confidence D]; Lef1, Maff, Nfic, Tcf7l2 [JASPAR, ReMap, DoRothEA confidence C]; Mafb [HOCOMOCO, ReMap, DoRothEA confidence C]; Mafk [HOCOMOCO, JASPAR, ReMap, DoRothEA confidence C]; Spi1 [ENCODE-distal]; Tfap2c [ENCODE-proximal, JASPAR, PAZAR, DoRothEA confidence C]
- Phosphorylation at Ser486 by Csnk2a2 [KEA; PMID 17570479]
- Phosphorylation at Ser490 by Csnk2a2 [KEA; PMID 17570479]